Anaplerotic Reactions in Clostridium novyi NT
Subsystem of EMBL GEMs Clostridium novyi NT, a genome-scale metabolic model of Clostridium novyi NT. It holds 3 reactions and 2 genes.
The model file names no subsystems; reactions are grouped by the subsystem or pathway that their identifiers have in BiGG, VMH, KEGG or MetaCyc, so a group may be only a fragment of its pathway.

reaction | equation | compartment | EC | gene rule | PMID
Malic enzyme (NAD) | L-Malate + NAD+ -> CO2 + NADH + Pyruvate | cytosol | 1.1.1.39 | NT01CX_RS05835 | -
Malic enzyme (NADP) | L-Malate + NADP+ -> CO2 + NADPH + Pyruvate | cytosol | 1.1.1.40 | NT01CX_RS05835 | -
Inorganic diphosphatase | H2O + Diphosphate -> H+ + 2 Phosphate | cytosol | 3.6.1.1 | NT01CX_RS05225 | -

Genes: NT01CX_RS05835, NT01CX_RS05225